Chlorella Ohadii GEM (fayazsoleymani/c_ohadii_GEM): Reactions with no subsystem (part 2 of 4)
Organism: Chlorella ohadii
1712 reactions and 238 genes.

176. R13091
   (-)-5-Oxo-1,2-campholide => [(1R)-2,2,3-Trimethyl-5-oxocyclopent-3-enyl]acetate  (cytoplasm)

177. (S)-dihydroorotate:NADP+ oxidoreductase, EC 1.3.1.15
   NADP+ + (S)-dihydroorotate => NADPH + H+ + orotate  (cytoplasm)
   KEGG R01866

178. RXN-17724
   D-Mannose 6-phosphate + H2O => D-Mannose + phosphate  (cytoplasm)

179. alanyl aminopeptidase_cytoplasm, EC 3.4.11.14, 3.4.11.2
   H2O + Peptide-with-N-terminal-Alanine => L-alanine + Peptide-Holder-Alternative  (cytoplasm)
   Genes: KAI7837637.1 or KAI7837638.1 or KAI7843848.1 or KAI7843849.1 or KAI7843850.1

180. galactoside-arabinose galactohydrolase_extracellular
   H2O + 3-O-beta-D-galactopyranosyl-D-arabinose => D-ARABINOSE + beta-D-galactopyranose  (extracellular)
   Genes: KAI7835592.1 or KAI7835594.1 or KAI7835595.1

181. tRNA-dihydrouridine47 synthase_mitochondrion, EC 1.3.1.89
   H+ + NADH-P-OR-NOP + Uracil47-in-tRNAs => NAD-P-OR-NOP + 56-Dihydrouracil47-in-tRNAs  (mitochondrion)
   Genes: KAI7836422.1 or KAI7845925.1

182. 23S rRNA m2A2503 methyltransferase_mitochondrion, EC 2.1.1.192
   2 S-adenosyl-L-methionine + 23S-rRNA-adenine-2503 + 2 Reduced-2Fe-2S-Ferredoxins => 5'-deoxyadenosine + L-methionine + S-adenosyl-L-homocysteine + 23S-rRNA-2-methyladenine2503 + 2 Oxidized-2Fe-2S-Ferredoxins  (mitochondrion)
   Genes: KAI7839520.1 or KAI7841118.1 or KAI7844767.1

183. AMP kinase (GTP)_mitochondrion, EC 2.7.4.4
   AMP + GTP => ADP + GDP  (mitochondrion)
   Genes: KAI7845554.1 or KAI7839914.1

184. deoxyribodipyrimidine photolyase_endoplasmicReticulum, EC 4.1.99.3
   hn + a dimer of adjacent 2'-deoxycytidines in DNA => two adjacent 2'-deoxycytidines in DNA  (endoplasmicReticulum)
   Genes: KAI7839727.1 or KAI7843632.1

185. lactulose galactohydrolase_extracellular
   H2O + lactulose => beta-D-galactopyranose + Fructofuranose  (extracellular)
   Genes: KAI7835592.1 or KAI7835594.1 or KAI7835595.1

186. methionine sulfoxide reductase;methionine-S-sulfoxide reductase_mitochondrion, EC 1.8.4.13
   L-methionine-(S)-S-oxide + Red-Thioredoxin => L-methionine + H2O + Ox-Thioredoxin  (mitochondrion)
   Genes: KAI7836553.1 or KAI7835671.1
   KEGG R07606

187. lauratemdash[acyl-carrier-protein] ligase_mitochondrion, EC 6.2.1.47
   ATP + Acyl-carrier protein + laurate => AMP + diphosphate + Dodecanoyl-ACPs  (mitochondrion)
   Genes: KAI7835839.1 or KAI7845921.1

188. lipoyl-protein ligase_chloroplast
   Gcv-H + Lipoyl-ACPs => H+ + Acyl-carrier protein + PROTEIN-LIPOYLLYSINE  (chloroplast)
   Genes: KAI7838568.1 or KAI7845646.1

189. protein-methionine-S-oxide reductase_mitochondrion, EC 1.8.4.11
   Red-Thioredoxin + Protein-L-methionine-S-S-oxides => H2O + Ox-Thioredoxin + Protein-L-methionine  (mitochondrion)
   Genes: KAI7836553.1 or KAI7835671.1
   KEGG R04120

190. deoxyribodipyrimidine photolyase_endoplasmicReticulum, EC 4.1.99.3
   hn + an intrastrand non-adjacent cyclobutane thymidine dimer in DNA => a DNA with nonadjacent thymidines  (endoplasmicReticulum)
   Genes: KAI7839727.1 or KAI7843632.1

191. photosystem I_chloroplast
   H+ + NADP+ + 2 E- => NADPH  (chloroplast)
   Genes: KAI7837908.1 and KAI7838123.1 and KAI7839938.1 and KAI7843186.1 and KAI7843890.1 and KAI7844617.1 and KAI7845648.1

192. ATP:adenylylsulfate 3'-phosphotransferase_cytoplasm
   ATP + adenosine 5'-phosphoselenate => ADP + 3'-Phosphoadenylylselenate  (cytoplasm)
   Genes: KAI7845967.1

193. Uridine triphosphate:AMP phosphotransferase;
   UDP + ADP => AMP + UTP  (cytoplasm)
   Genes: KAI7840281.1

194. ATP:adenylylsulfate 3'-phosphotransferase
   3'-Phosphoadenylylselenate + ADP => ATP + adenosine 5'-phosphoselenate  (chloroplast)
   Genes: KAI7839658.1 or KAI7839659.1

195. R12933
   7,8-diaminopelargonate + CO2 => C22458  (mitochondrion)
   Genes: KAI7844856.1 Closed in the default model.

196. 10-formyltetrahydrofolate dehydrogenase
   NADP+ + H2O + FORMYL-THF-GLU-N => CO2 + NADPH + H+ + THF-GLU-N  (cytoplasm)
   Genes: KAI7838277.1 Closed in the default model.

197. 10-formyltetrahydrofolate dehydrogenase_mitochondrion
   FORMYL-THF-GLU-N + H2O + NADP+ => H+ + THF-GLU-N + NADPH + CO2  (mitochondrion)
   Genes: KAI7845087.1 Closed in the default model.

198. RXN-14209_mitochondrion
   H2O + NADP+ + 4-Aminobutanal => 2 H+ + NADPH + GABA  (mitochondrion)
   Genes: KAI7838277.1 or KAI7843054.1 or KAI7845087.1 Closed in the default model.

199. RXN-14209_endoplasmicReticulum
   H2O + NADP+ + 4-aminobutanal => 2 H+ + NADPH + 4-aminobutanoate  (endoplasmicReticulum)
   Genes: KAI7843680.1 Closed in the default model.

200. e_KAI7835279.1
   37003 Pool => prot_KAI7835279.1  (0)

201. e_KAI7835327.1
   88815.3 Pool => prot_KAI7835327.1  (0)

202. e_KAI7835341.1
   27446.6 Pool => prot_KAI7835341.1  (0)

203. PEPTIDYLPROLYL-ISOMERASE-RXNNo5
   9.42027e-06 prot_KAI7835341.1 + pmet_PEPTIDYLPROLYL-ISOMERASE-RXN =>  (0)

204. e_KAI7835358.1
   45094.4 Pool => prot_KAI7835358.1  (0)

205. e_KAI7835366.1
   50955.7 Pool => prot_KAI7835366.1  (0)

206. e_KAI7835372.1
   47857.2 Pool => prot_KAI7835372.1  (0)

207. e_KAI7835388.1
   27136.6 Pool => prot_KAI7835388.1  (0)

208. e_KAI7835395.1
   46983.5 Pool => prot_KAI7835395.1  (0)

209. GCVMULTI-RXNNo1
   1.68832e-05 prot_KAI7835395.1 + pmet_GCVMULTI-RXN =>  (0)

210. e_KAI7835402.1
   67644.7 Pool => prot_KAI7835402.1  (0)

211. e_KAI7835403.1
   68581.7 Pool => prot_KAI7835403.1  (0)

212. e_KAI7835418.1
   46783.8 Pool => prot_KAI7835418.1  (0)

213. e_KAI7835426.1
   31418 Pool => prot_KAI7835426.1  (0)

214. e_KAI7835429.1
   65910.3 Pool => prot_KAI7835429.1  (0)

215. e_KAI7835430.1
   65469.8 Pool => prot_KAI7835430.1  (0)

216. e_KAI7835432.1
   59443.3 Pool => prot_KAI7835432.1  (0)

217. e_KAI7835447.1
   155835 Pool => prot_KAI7835447.1  (0)

218. e_KAI7835449.1
   57020.7 Pool => prot_KAI7835449.1  (0)

219. e_KAI7835457.1
   59653.3 Pool => prot_KAI7835457.1  (0)

220. e_KAI7835473.1
   44345 Pool => prot_KAI7835473.1  (0)

221. RXN-2602No2
   1.78708e-05 prot_KAI7835473.1 + pmet_RXN-2602 =>  (0)

222. e_KAI7835482.1
   74319.5 Pool => prot_KAI7835482.1  (0)

223. e_KAI7835483.1
   72937.8 Pool => prot_KAI7835483.1  (0)

224. e_KAI7835491.1
   78753.5 Pool => prot_KAI7835491.1  (0)

225. e_KAI7835500.1
   71075.1 Pool => prot_KAI7835500.1  (0)

226. e_KAI7835503.1
   33906.4 Pool => prot_KAI7835503.1  (0)

227. e_KAI7835504.1
   25864.6 Pool => prot_KAI7835504.1  (0)

228. e_KAI7835508.1
   58701.7 Pool => prot_KAI7835508.1  (0)

229. aureothin polyketide synthase, EC 2.3.1.289
   4 (S)-methylmalonyl-CoA [mitochondrion] + 9 H+ [mitochondrion] + 4 NADPH [mitochondrion] + 4-nitrobenzoyl-CoA [mitochondrion] + malonyl-CoA [mitochondrion] + 3.49073e-05 prot_KAI7835508.1 [0] => demethylluteothin [mitochondrion] + 3 H2O [mitochondrion] + 4 NADP+ [mitochondrion] + 6 CoA [mitochondrion] + 5 CO2 [mitochondrion]
   Genes: KAI7840303.1

230. e_KAI7835527.1
   50450.7 Pool => prot_KAI7835527.1  (0)

231. e_KAI7835529.1
   47867.7 Pool => prot_KAI7835529.1  (0)

232. e_KAI7835532.1
   20920 Pool => prot_KAI7835532.1  (0)

233. e_KAI7835537.1
   49085.5 Pool => prot_KAI7835537.1  (0)

234. RXN0-5330No2
   1.29031e-05 prot_KAI7835537.1 + pmet_RXN0-5330 =>  (0)

235. e_KAI7835539.1
   39664.3 Pool => prot_KAI7835539.1  (0)

236. e_KAI7835540.1
   65156.5 Pool => prot_KAI7835540.1  (0)

237. e_KAI7835543.1
   61520.1 Pool => prot_KAI7835543.1  (0)

238. e_KAI7835549.1
   167504 Pool => prot_KAI7835549.1  (0)

239. 3.2.1.48-RXNNo1
   7.87939e-06 prot_KAI7835549.1 + pmet_3.2.1.48-RXN =>  (0)

240. e_KAI7835555.1
   77977.9 Pool => prot_KAI7835555.1  (0)

241. e_KAI7835559.1
   137689 Pool => prot_KAI7835559.1  (0)

242. e_KAI7835592.1
   83207.9 Pool => prot_KAI7835592.1  (0)

243. e_KAI7835603.1
   79011.2 Pool => prot_KAI7835603.1  (0)

244. e_KAI7835626.1
   40371.2 Pool => prot_KAI7835626.1  (0)

245. e_KAI7835628.1
   109631 Pool => prot_KAI7835628.1  (0)

246. e_KAI7835629.1
   37825.8 Pool => prot_KAI7835629.1  (0)

247. e_KAI7835631.1
   30738.4 Pool => prot_KAI7835631.1  (0)

248. e_KAI7835635.1
   29156.8 Pool => prot_KAI7835635.1  (0)

249. e_KAI7835657.1
   79978 Pool => prot_KAI7835657.1  (0)

250. e_KAI7835698.1
   36409.5 Pool => prot_KAI7835698.1  (0)

251. RXN-10841No5
   9.83349e-05 prot_KAI7835698.1 + pmet_RXN-10841 =>  (0)

252. e_KAI7835729.1
   31406.5 Pool => prot_KAI7835729.1  (0)

253. e_KAI7835730.1
   133231 Pool => prot_KAI7835730.1  (0)

254. dRXN_R10949_ENDOPLASMIC_RETICULUMNo1
   7.26554e-06 prot_KAI7835730.1 + pmet_dRXN_R10949_ENDOPLASMIC_RETICULUM =>  (0)

255. e_KAI7835734.1
   63154.3 Pool => prot_KAI7835734.1  (0)

256. e_KAI7835770.1
   13642.8 Pool => prot_KAI7835770.1  (0)

257. NADH-DEHYDROG-A-RXNNo9
   2.13802e-05 prot_KAI7835770.1 + pmet_NADH-DEHYDROG-A-RXN =>  (0)

258. e_KAI7835790.1
   40591 Pool => prot_KAI7835790.1  (0)

259. SULFOCYS-RXNNo3
   3.00797e-05 prot_KAI7835790.1 + pmet_SULFOCYS-RXN =>  (0)

260. cysteine synthase (Thiosulfate)
   3.09886e-05 prot_KAI7835790.1 + pmet_R04859 =>  (0)

261. e_KAI7835791.1
   37611.1 Pool => prot_KAI7835791.1  (0)

262. e_KAI7835796.1
   28131.6 Pool => prot_KAI7835796.1  (0)

263. NADH-DEHYDROG-A-RXNNo11
   2.49809e-05 prot_KAI7835796.1 + pmet_NADH-DEHYDROG-A-RXN =>  (0)

264. e_KAI7835802.1
   84413 Pool => prot_KAI7835802.1  (0)

265. HOMOCYSMET-RXNNo1
   0.000194759 prot_KAI7835802.1 + pmet_HOMOCYSMET-RXN =>  (0)

266. e_KAI7835803.1
   82858.2 Pool => prot_KAI7835803.1  (0)

267. HOMOCYSMET-RXNNo2
   0.000159319 prot_KAI7835803.1 + pmet_HOMOCYSMET-RXN =>  (0)

268. e_KAI7835829.1
   105600 Pool => prot_KAI7835829.1  (0)

269. e_KAI7835830.1
   126413 Pool => prot_KAI7835830.1  (0)

270. 35-CYCLIC-GMP-PHOSPHODIESTERASE-RXNNo1
   5.77496e-05 prot_KAI7835830.1 + pmet_35-CYCLIC-GMP-PHOSPHODIESTERASE-RXN =>  (0)

271. e_KAI7835841.1
   70899.7 Pool => prot_KAI7835841.1  (0)

272. e_KAI7835873.1
   43020.4 Pool => prot_KAI7835873.1  (0)

273. e_KAI7835882.1
   25121.2 Pool => prot_KAI7835882.1  (0)

274. e_KAI7835908.1
   68243.5 Pool => prot_KAI7835908.1  (0)

275. e_KAI7835941.1
   22594.7 Pool => prot_KAI7835941.1  (0)

276. RXN-13641No2
   1.12625e-05 prot_KAI7835941.1 + pmet_RXN-13641 =>  (0)

277. e_KAI7835947.1
   76876.8 Pool => prot_KAI7835947.1  (0)

278. e_KAI7835949.1
   48520.7 Pool => prot_KAI7835949.1  (0)

279. e_KAI7835968.1
   60549.3 Pool => prot_KAI7835968.1  (0)

280. e_KAI7835977.1
   82933.8 Pool => prot_KAI7835977.1  (0)

281. e_KAI7835998.1
   54163 Pool => prot_KAI7835998.1  (0)

282. e_KAI7835999.1
   38029.7 Pool => prot_KAI7835999.1  (0)

283. RXN-11667No1
   3.09053e-05 prot_KAI7835999.1 + pmet_RXN-11667 =>  (0)

284. RXN-14271No1
   4.04025e-05 prot_KAI7835999.1 + pmet_RXN-14271 =>  (0)

285. RXN-12570No1
   4.2881e-05 prot_KAI7835999.1 + pmet_RXN-12570 =>  (0)

286. e_KAI7836009.1
   61682 Pool => prot_KAI7836009.1  (0)

287. e_KAI7836016.1
   33288.5 Pool => prot_KAI7836016.1  (0)

288. e_KAI7836039.1
   78425.1 Pool => prot_KAI7836039.1  (0)

289. GUANOSINE-DIPHOSPHATASE-RXNNo2
   1.06115e-05 prot_KAI7836039.1 + pmet_GUANOSINE-DIPHOSPHATASE-RXN =>  (0)

290. RXN0-5073No2
   8.87578e-06 prot_KAI7836039.1 + pmet_RXN0-5073 =>  (0)

291. e_KAI7836043.1
   51836 Pool => prot_KAI7836043.1  (0)

292. e_KAI7836103.1
   45758.9 Pool => prot_KAI7836103.1  (0)

293. e_KAI7836112.1
   75519.7 Pool => prot_KAI7836112.1  (0)

294. e_KAI7836121.1
   108971 Pool => prot_KAI7836121.1  (0)

295. e_KAI7836125.1
   50383.7 Pool => prot_KAI7836125.1  (0)

296. e_KAI7836138.1
   23358.5 Pool => prot_KAI7836138.1  (0)

297. e_KAI7836141.1
   54620.7 Pool => prot_KAI7836141.1  (0)

298. e_KAI7836143.1
   56677.4 Pool => prot_KAI7836143.1  (0)

299. e_KAI7836146.1
   63947.9 Pool => prot_KAI7836146.1  (0)

300. e_KAI7836150.1
   59139 Pool => prot_KAI7836150.1  (0)

301. e_KAI7836152.1
   38724.3 Pool => prot_KAI7836152.1  (0)

302. e_KAI7836164.1
   50868 Pool => prot_KAI7836164.1  (0)

303. e_KAI7836183.1
   78583.6 Pool => prot_KAI7836183.1  (0)

304. L-GLN-FRUCT-6-P-AMINOTRANS-RXNNo2
   2.23746e-05 prot_KAI7836183.1 + pmet_L-GLN-FRUCT-6-P-AMINOTRANS-RXN =>  (0)

305. e_KAI7836192.1
   79097.2 Pool => prot_KAI7836192.1  (0)

306. e_KAI7836200.1
   56238.2 Pool => prot_KAI7836200.1  (0)

307. e_KAI7836238.1
   44184.1 Pool => prot_KAI7836238.1  (0)

308. ASPAMINOTRANS-RXNNo2
   2.06803e-06 prot_KAI7836238.1 + pmet_ASPAMINOTRANS-RXN =>  (0)

309. RXN-10814No4
   2.32954e-06 prot_KAI7836238.1 + pmet_RXN-10814 =>  (0)

310. TYROSINE-AMINOTRANSFERASE-RXNNo4
   2.19489e-06 prot_KAI7836238.1 + pmet_TYROSINE-AMINOTRANSFERASE-RXN =>  (0)

311. e_KAI7836241.1
   88929.3 Pool => prot_KAI7836241.1  (0)

312. e_KAI7836254.1
   35277.2 Pool => prot_KAI7836254.1  (0)

313. R230-RXNNo2
   4.18514e-07 prot_KAI7836254.1 + pmet_R230-RXN =>  (0)

314. e_KAI7836287.1
   140864 Pool => prot_KAI7836287.1  (0)

315. GLYOHMETRANS-RXNNo1
   4.03419e-05 prot_KAI7836287.1 + pmet_GLYOHMETRANS-RXN =>  (0)

316. THMPT-SER-RXNNo1
   1.28204e-05 prot_KAI7836287.1 + pmet_THMPT-SER-RXN =>  (0)

317. e_KAI7836294.1
   42531 Pool => prot_KAI7836294.1  (0)

318. e_KAI7836301.1
   38366.2 Pool => prot_KAI7836301.1  (0)

319. RXN-10841No6
   0.00028431 prot_KAI7836301.1 + pmet_RXN-10841 =>  (0)

320. RXN-13363No2
   0.00028431 prot_KAI7836301.1 + pmet_RXN-13363 =>  (0)

321. e_KAI7836303.1
   44374.7 Pool => prot_KAI7836303.1  (0)

322. e_KAI7836323.1
   85799.5 Pool => prot_KAI7836323.1  (0)

323. e_KAI7836329.1
   89199 Pool => prot_KAI7836329.1  (0)

324. e_KAI7836350.1
   157781 Pool => prot_KAI7836350.1  (0)

325. e_KAI7836362.1
   38851.6 Pool => prot_KAI7836362.1  (0)

326. e_KAI7836372.1
   22045 Pool => prot_KAI7836372.1  (0)

327. e_KAI7836376.1
   40219.3 Pool => prot_KAI7836376.1  (0)

328. e_KAI7836381.1
   200654 Pool => prot_KAI7836381.1  (0)

329. e_KAI7836408.1
   17193.5 Pool => prot_KAI7836408.1  (0)

330. e_KAI7836415.1
   37248.2 Pool => prot_KAI7836415.1  (0)

331. e_KAI7836418.1
   52051.2 Pool => prot_KAI7836418.1  (0)

332. e_KAI7836438.1
   13549.1 Pool => prot_KAI7836438.1  (0)

333. dRXN_CYTOCHROME-B5-REDUCTASE-RXN_ENDOPLASMIC_RETICULUMNo1
   1.54398e-05 prot_KAI7836438.1 + pmet_dRXN_CYTOCHROME-B5-REDUCTASE-RXN_ENDOPLASMIC_RETICULUM =>  (0)

334. e_KAI7836442.1
   115523 Pool => prot_KAI7836442.1  (0)

335. e_KAI7836445.1
   25339.1 Pool => prot_KAI7836445.1  (0)

336. e_KAI7836449.1
   62062 Pool => prot_KAI7836449.1  (0)

337. e_KAI7836457.1
   124502 Pool => prot_KAI7836457.1  (0)

338. e_KAI7836463.1
   40651.8 Pool => prot_KAI7836463.1  (0)

339. e_KAI7836464.1
   126206 Pool => prot_KAI7836464.1  (0)

340. R13051No6
   4.15574e-06 prot_KAI7836464.1 + pmet_R13051 =>  (0)

341. R13065No6
   4.54395e-06 prot_KAI7836464.1 + pmet_R13065 =>  (0)

342. R13081No6
   4.28131e-06 prot_KAI7836464.1 + pmet_R13081 =>  (0)

343. e_KAI7836476.1
   44906.2 Pool => prot_KAI7836476.1  (0)

344. e_KAI7836477.1
   17911.1 Pool => prot_KAI7836477.1  (0)

345. PEPTIDYLPROLYL-ISOMERASE-RXNNo6
   1.03003e-05 prot_KAI7836477.1 + pmet_PEPTIDYLPROLYL-ISOMERASE-RXN =>  (0)

346. e_KAI7836522.1
   22210.4 Pool => prot_KAI7836522.1  (0)

347. e_KAI7836523.1
   21092.1 Pool => prot_KAI7836523.1  (0)

348. e_KAI7836528.1
   47820.1 Pool => prot_KAI7836528.1  (0)

349. e_KAI7836532.1
   44415 Pool => prot_KAI7836532.1  (0)

350. e_KAI7836538.1
   29839.3 Pool => prot_KAI7836538.1  (0)

351. e_KAI7836555.1
   57593.1 Pool => prot_KAI7836555.1  (0)

352. e_KAI7836601.1
   51855.1 Pool => prot_KAI7836601.1  (0)

353. e_KAI7836602.1
   73556.3 Pool => prot_KAI7836602.1  (0)

354. e_KAI7836603.1
   34543.5 Pool => prot_KAI7836603.1  (0)

355. e_KAI7836606.1
   28811.4 Pool => prot_KAI7836606.1  (0)

356. e_KAI7836607.1
   58424.1 Pool => prot_KAI7836607.1  (0)

357. e_KAI7836612.1
   85178 Pool => prot_KAI7836612.1  (0)

358. e_KAI7836613.1
   54352.2 Pool => prot_KAI7836613.1  (0)

359. e_KAI7836621.1
   174387 Pool => prot_KAI7836621.1  (0)

360. e_KAI7836622.1
   98818.9 Pool => prot_KAI7836622.1  (0)

361. e_KAI7836625.1
   43287.6 Pool => prot_KAI7836625.1  (0)

362. e_KAI7836632.1
   124526 Pool => prot_KAI7836632.1  (0)

363. e_KAI7836645.1
   65971.5 Pool => prot_KAI7836645.1  (0)

364. e_KAI7836665.1
   44241.7 Pool => prot_KAI7836665.1  (0)

365. e_KAI7836675.1
   34157.1 Pool => prot_KAI7836675.1  (0)

366. e_KAI7836677.1
   75311.9 Pool => prot_KAI7836677.1  (0)

367. e_KAI7836685.1
   234710 Pool => prot_KAI7836685.1  (0)

368. e_KAI7836688.1
   55972.3 Pool => prot_KAI7836688.1  (0)

369. e_KAI7836703.1
   37381.8 Pool => prot_KAI7836703.1  (0)

370. e_KAI7836709.1
   56654.6 Pool => prot_KAI7836709.1  (0)

371. RXN-12492No2
   5.25919e-06 prot_KAI7836709.1 + pmet_RXN-12492 =>  (0)

372. e_KAI7836711.1
   54243.1 Pool => prot_KAI7836711.1  (0)

373. e_KAI7836713.1
   63136.4 Pool => prot_KAI7836713.1  (0)

374. e_KAI7836723.1
   26295 Pool => prot_KAI7836723.1  (0)

375. RXN-13641No3
   1.7602e-05 prot_KAI7836723.1 + pmet_RXN-13641 =>  (0)

376. e_KAI7836736.1
   80029.1 Pool => prot_KAI7836736.1  (0)

377. e_KAI7836740.1
   16443.8 Pool => prot_KAI7836740.1  (0)

378. e_KAI7836746.1
   90502.4 Pool => prot_KAI7836746.1  (0)

379. e_KAI7836759.1
   40278 Pool => prot_KAI7836759.1  (0)

380. e_KAI7836794.1
   34963.9 Pool => prot_KAI7836794.1  (0)

381. e_KAI7836814.1
   73340.8 Pool => prot_KAI7836814.1  (0)

382. R13051No1
   8.11747e-06 prot_KAI7836814.1 + pmet_R13051 =>  (0)

383. R13065No1
   8.61545e-06 prot_KAI7836814.1 + pmet_R13065 =>  (0)

384. R13081No1
   1.06115e-05 prot_KAI7836814.1 + pmet_R13081 =>  (0)

385. e_KAI7836818.1
   88699.5 Pool => prot_KAI7836818.1  (0)

386. ATPSYN-RXNNo4
   7.88661e-05 prot_KAI7836818.1 + pmet_ATPSYN-RXN =>  (0)

387. e_KAI7836819.1
   53014.4 Pool => prot_KAI7836819.1  (0)

388. e_KAI7836861.1
   45962.7 Pool => prot_KAI7836861.1  (0)

389. FADSYN-RXNNo3
   0.000221044 prot_KAI7836861.1 + pmet_FADSYN-RXN =>  (0)

390. e_KAI7836863.1
   30292.6 Pool => prot_KAI7836863.1  (0)

391. e_KAI7836873.1
   201850 Pool => prot_KAI7836873.1  (0)

392. GUANYLCYC-RXNNo1
   5.0632e-05 prot_KAI7836873.1 + pmet_GUANYLCYC-RXN =>  (0)

393. e_KAI7836876.1
   60315.5 Pool => prot_KAI7836876.1  (0)

394. e_KAI7836889.1
   39847.6 Pool => prot_KAI7836889.1  (0)

395. RXN-10841No7
   0.000111429 prot_KAI7836889.1 + pmet_RXN-10841 =>  (0)

396. e_KAI7836907.1
   19521.3 Pool => prot_KAI7836907.1  (0)

397. e_KAI7836927.1
   37645.2 Pool => prot_KAI7836927.1  (0)

398. R230-RXNNo4
   6.16283e-07 prot_KAI7836927.1 + pmet_R230-RXN =>  (0)

399. e_KAI7836929.1
   40975.5 Pool => prot_KAI7836929.1  (0)

400. e_KAI7836942.1
   68595.1 Pool => prot_KAI7836942.1  (0)

401. e_KAI7836944.1
   24158.2 Pool => prot_KAI7836944.1  (0)

402. R-2-METHYLMALATE-DEHYDRATASE-RXNNo2
   4.29947e-05 prot_KAI7836944.1 + pmet_R-2-METHYLMALATE-DEHYDRATASE-RXN =>  (0)

403. 3-ISOPROPYLMALISOM-RXNNo2
   4.56323e-05 prot_KAI7836944.1 + pmet_3-ISOPROPYLMALISOM-RXN =>  (0)

404. e_KAI7836950.1
   59885.9 Pool => prot_KAI7836950.1  (0)

405. e_KAI7836957.1
   83486.4 Pool => prot_KAI7836957.1  (0)

406. e_KAI7836992.1
   51996.2 Pool => prot_KAI7836992.1  (0)

407. e_KAI7836995.1
   47895 Pool => prot_KAI7836995.1  (0)

408. e_KAI7837008.1
   20007.7 Pool => prot_KAI7837008.1  (0)

409. e_KAI7837013.1
   45221.9 Pool => prot_KAI7837013.1  (0)

410. e_KAI7837048.1
   33132.3 Pool => prot_KAI7837048.1  (0)

411. e_KAI7837049.1
   33680.8 Pool => prot_KAI7837049.1  (0)

412. e_KAI7837050.1
   29375.8 Pool => prot_KAI7837050.1  (0)

413. e_KAI7837057.1
   57663.6 Pool => prot_KAI7837057.1  (0)

414. e_KAI7837068.1
   72594 Pool => prot_KAI7837068.1  (0)

415. e_KAI7837073.1
   53075.2 Pool => prot_KAI7837073.1  (0)

416. e_KAI7837077.1
   70421.4 Pool => prot_KAI7837077.1  (0)

417. e_KAI7837089.1
   89490.2 Pool => prot_KAI7837089.1  (0)

418. SULFATE-ADENYLYLTRANS-RXNNo1
   0.000131749 prot_KAI7837089.1 + pmet_SULFATE-ADENYLYLTRANS-RXN =>  (0)

419. e_KAI7837094.1
   43778.1 Pool => prot_KAI7837094.1  (0)

420. e_KAI7837105.1
   65552.7 Pool => prot_KAI7837105.1  (0)

421. e_KAI7837113.1
   44516.3 Pool => prot_KAI7837113.1  (0)

422. e_KAI7837115.1
   24689.9 Pool => prot_KAI7837115.1  (0)

423. PEPTIDYLPROLYL-ISOMERASE-RXNNo7
   5.04156e-06 prot_KAI7837115.1 + pmet_PEPTIDYLPROLYL-ISOMERASE-RXN =>  (0)

424. e_KAI7837122.1
   27245.1 Pool => prot_KAI7837122.1  (0)

425. e_KAI7837126.1
   56515.8 Pool => prot_KAI7837126.1  (0)

426. e_KAI7837147.1
   67290.3 Pool => prot_KAI7837147.1  (0)

427. e_KAI7837150.1
   44899.3 Pool => prot_KAI7837150.1  (0)

428. e_KAI7837151.1
   31556.1 Pool => prot_KAI7837151.1  (0)

429. e_KAI7837180.1
   72712.6 Pool => prot_KAI7837180.1  (0)

430. e_KAI7837191.1
   20041.6 Pool => prot_KAI7837191.1  (0)

431. e_KAI7837215.1
   13742.7 Pool => prot_KAI7837215.1  (0)

432. e_KAI7837227.1
   43566.4 Pool => prot_KAI7837227.1  (0)

433. e_KAI7837229.1
   53722.5 Pool => prot_KAI7837229.1  (0)

434. 2.6.1.7-RXNNo1
   6.60127e-06 prot_KAI7837229.1 + pmet_2.6.1.7-RXN =>  (0)

435. e_KAI7837241.1
   57294.4 Pool => prot_KAI7837241.1  (0)

436. e_KAI7837251.1
   24955.1 Pool => prot_KAI7837251.1  (0)

437. e_KAI7837257.1
   45727.7 Pool => prot_KAI7837257.1  (0)

438. e_KAI7837259.1
   55680.6 Pool => prot_KAI7837259.1  (0)

439. e_KAI7837262.1
   38846.6 Pool => prot_KAI7837262.1  (0)

440. e_KAI7837271.1
   42097.1 Pool => prot_KAI7837271.1  (0)

441. e_KAI7837276.1
   25633.7 Pool => prot_KAI7837276.1  (0)

442. e_KAI7837279.1
   77615.6 Pool => prot_KAI7837279.1  (0)

443. e_KAI7837290.1
   48733.9 Pool => prot_KAI7837290.1  (0)

444. e_KAI7837291.1
   44205.8 Pool => prot_KAI7837291.1  (0)

445. e_KAI7837295.1
   58554.3 Pool => prot_KAI7837295.1  (0)

446. NADH-DEHYDROG-A-RXNNo1
   0.00010411 prot_KAI7837295.1 + pmet_NADH-DEHYDROG-A-RXN =>  (0)

447. e_KAI7837306.1
   39218.5 Pool => prot_KAI7837306.1  (0)

448. e_KAI7837330.1
   27241.7 Pool => prot_KAI7837330.1  (0)

449. e_KAI7837331.1
   60923.1 Pool => prot_KAI7837331.1  (0)

450. e_KAI7837343.1
   47693.8 Pool => prot_KAI7837343.1  (0)

451. e_KAI7837353.1
   23206.5 Pool => prot_KAI7837353.1  (0)

452. e_KAI7837354.1
   44350.2 Pool => prot_KAI7837354.1  (0)

453. BRANCHED-CHAINAMINOTRANSFERILEU-RXNNo1
   5.72519e-06 prot_KAI7837354.1 + pmet_BRANCHED-CHAINAMINOTRANSFERILEU-RXN =>  (0)

454. BRANCHED-CHAINAMINOTRANSFERLEU-RXNNo1
   4.93342e-06 prot_KAI7837354.1 + pmet_BRANCHED-CHAINAMINOTRANSFERLEU-RXN =>  (0)

455. e_KAI7837357.1
   149146 Pool => prot_KAI7837357.1  (0)

456. e_KAI7837358.1
   148063 Pool => prot_KAI7837358.1  (0)

457. e_KAI7837374.1
   86207.4 Pool => prot_KAI7837374.1  (0)

458. SULFATE-ADENYLYLTRANS-RXNNo2
   4.58903e-05 prot_KAI7837374.1 + pmet_SULFATE-ADENYLYLTRANS-RXN =>  (0)

459. e_KAI7837378.1
   51063.3 Pool => prot_KAI7837378.1  (0)

460. e_KAI7837383.1
   434038 Pool => prot_KAI7837383.1  (0)

461. e_KAI7837386.1
   92052.3 Pool => prot_KAI7837386.1  (0)

462. e_KAI7837397.1
   71817 Pool => prot_KAI7837397.1  (0)

463. e_KAI7837420.1
   17546.8 Pool => prot_KAI7837420.1  (0)

464. PEPTIDYLPROLYL-ISOMERASE-RXNNo8
   1.04739e-05 prot_KAI7837420.1 + pmet_PEPTIDYLPROLYL-ISOMERASE-RXN =>  (0)

465. e_KAI7837438.1
   22743.8 Pool => prot_KAI7837438.1  (0)

466. e_KAI7837439.1
   74545.4 Pool => prot_KAI7837439.1  (0)

467. e_KAI7837450.1
   46617.7 Pool => prot_KAI7837450.1  (0)

468. e_KAI7837472.1
   27248.5 Pool => prot_KAI7837472.1  (0)

469. e_KAI7837493.1
   43180.8 Pool => prot_KAI7837493.1  (0)

470. e_KAI7837513.1
   88924.8 Pool => prot_KAI7837513.1  (0)

471. R13051No3
   1.36054e-06 prot_KAI7837513.1 + pmet_R13051 =>  (0)

472. R13065No3
   2.5422e-06 prot_KAI7837513.1 + pmet_R13065 =>  (0)

473. R13081No3
   1.72639e-06 prot_KAI7837513.1 + pmet_R13081 =>  (0)

474. e_KAI7837525.1
   68013.5 Pool => prot_KAI7837525.1  (0)

475. e_KAI7837531.1
   55436.2 Pool => prot_KAI7837531.1  (0)

476. e_KAI7837532.1
   52350.9 Pool => prot_KAI7837532.1  (0)

477. e_KAI7837539.1
   34038 Pool => prot_KAI7837539.1  (0)

478. e_KAI7837558.1
   68025.3 Pool => prot_KAI7837558.1  (0)

479. e_KAI7837566.1
   21395.9 Pool => prot_KAI7837566.1  (0)

480. e_KAI7837580.1
   40545.7 Pool => prot_KAI7837580.1  (0)

481. e_KAI7837586.1
   40238.5 Pool => prot_KAI7837586.1  (0)

482. RXN-10841No8
   0.000375874 prot_KAI7837586.1 + pmet_RXN-10841 =>  (0)

483. RXN-13363No1
   0.000375874 prot_KAI7837586.1 + pmet_RXN-13363 =>  (0)

484. e_KAI7837587.1
   55569.4 Pool => prot_KAI7837587.1  (0)

485. e_KAI7837592.1
   43142.3 Pool => prot_KAI7837592.1  (0)

486. e_KAI7837599.1
   84466.2 Pool => prot_KAI7837599.1  (0)

487. e_KAI7837600.1
   79068.1 Pool => prot_KAI7837600.1  (0)

488. ATPSYN-RXNNo6
   0.000101499 prot_KAI7837600.1 + pmet_ATPSYN-RXN =>  (0)

489. e_KAI7837603.1
   31737.1 Pool => prot_KAI7837603.1  (0)

490. e_KAI7837614.1
   54962.9 Pool => prot_KAI7837614.1  (0)

491. e_KAI7837615.1
   94883.2 Pool => prot_KAI7837615.1  (0)

492. e_KAI7837616.1
   129318 Pool => prot_KAI7837616.1  (0)

493. e_KAI7837618.1
   152810 Pool => prot_KAI7837618.1  (0)

494. e_KAI7837624.1
   56415.4 Pool => prot_KAI7837624.1  (0)

495. ACETOLACTREDUCTOISOM-RXNNo1
   0.000126191 prot_KAI7837624.1 + pmet_ACETOLACTREDUCTOISOM-RXN =>  (0)

496. e_KAI7837625.1
   59780.2 Pool => prot_KAI7837625.1  (0)

497. ACETOLACTREDUCTOISOM-RXNNo2
   4.99415e-05 prot_KAI7837625.1 + pmet_ACETOLACTREDUCTOISOM-RXN =>  (0)

498. e_KAI7837626.1
   56408.4 Pool => prot_KAI7837626.1  (0)

499. ACETOLACTREDUCTOISOM-RXNNo3
   9.34531e-05 prot_KAI7837626.1 + pmet_ACETOLACTREDUCTOISOM-RXN =>  (0)

500. e_KAI7837636.1
   29715.8 Pool => prot_KAI7837636.1  (0)

501. e_KAI7837637.1
   109621 Pool => prot_KAI7837637.1  (0)

502. RXN-6622No1
   1.70857e-05 prot_KAI7837637.1 + pmet_RXN-6622 =>  (0)

503. e_KAI7837638.1
   105848 Pool => prot_KAI7837638.1  (0)

504. RXN-6622No2
   1.5626e-05 prot_KAI7837638.1 + pmet_RXN-6622 =>  (0)

505. e_KAI7837639.1
   32757.3 Pool => prot_KAI7837639.1  (0)

506. e_KAI7837648.1
   95831.2 Pool => prot_KAI7837648.1  (0)

507. e_KAI7837666.1
   79749.4 Pool => prot_KAI7837666.1  (0)

508. RXN-14037No1
   1.4291e-05 prot_KAI7837666.1 + pmet_RXN-14037 =>  (0)

509. e_KAI7837667.1
   78578.1 Pool => prot_KAI7837667.1  (0)

510. RXN-14037No2
   1.86818e-05 prot_KAI7837667.1 + pmet_RXN-14037 =>  (0)

511. e_KAI7837673.1
   32250.8 Pool => prot_KAI7837673.1  (0)

512. RXN-10841No9
   0.000222246 prot_KAI7837673.1 + pmet_RXN-10841 =>  (0)

513. e_KAI7837674.1
   29636.8 Pool => prot_KAI7837674.1  (0)

514. dRXN_CYTOCHROME-B5-REDUCTASE-RXN_ENDOPLASMIC_RETICULUMNo2
   6.22725e-06 prot_KAI7837674.1 + pmet_dRXN_CYTOCHROME-B5-REDUCTASE-RXN_ENDOPLASMIC_RETICULUM =>  (0)

515. e_KAI7837675.1
   67939.1 Pool => prot_KAI7837675.1  (0)

516. e_KAI7837690.1
   62776.6 Pool => prot_KAI7837690.1  (0)

517. e_KAI7837698.1
   33035.8 Pool => prot_KAI7837698.1  (0)

518. e_KAI7837708.1
   32686.1 Pool => prot_KAI7837708.1  (0)

519. e_KAI7837710.1
   21996.4 Pool => prot_KAI7837710.1  (0)

520. ENZRXN-201-RXNNo2
   3.84371e-05 prot_KAI7837710.1 + pmet_ENZRXN-201-RXN =>  (0)

521. 1.1.1.210-RXNNo2
   3.93215e-05 prot_KAI7837710.1 + pmet_1.1.1.210-RXN =>  (0)

522. RXN-12078No2
   3.31214e-05 prot_KAI7837710.1 + pmet_RXN-12078 =>  (0)

523. RXN-12484No4
   2.31722e-05 prot_KAI7837710.1 + pmet_RXN-12484 =>  (0)

524. e_KAI7837736.1
   41698.2 Pool => prot_KAI7837736.1  (0)

525. e_KAI7837751.1
   43465.2 Pool => prot_KAI7837751.1  (0)

526. e_KAI7837757.1
   70021.1 Pool => prot_KAI7837757.1  (0)

527. e_KAI7837766.1
   55933.6 Pool => prot_KAI7837766.1  (0)

528. e_KAI7837786.1
   31274.2 Pool => prot_KAI7837786.1  (0)

529. TRIOSEPISOMERIZATION-RXNNo1
   6.21174e-05 prot_KAI7837786.1 + pmet_TRIOSEPISOMERIZATION-RXN =>  (0)

530. e_KAI7837822.1
   50878.8 Pool => prot_KAI7837822.1  (0)

531. e_KAI7837823.1
   83649.2 Pool => prot_KAI7837823.1  (0)

532. e_KAI7837861.1
   39339 Pool => prot_KAI7837861.1  (0)

533. e_KAI7837900.1
   129884 Pool => prot_KAI7837900.1  (0)

534. e_KAI7837903.1
   51772.1 Pool => prot_KAI7837903.1  (0)

535. e_KAI7837904.1
   46394.9 Pool => prot_KAI7837904.1  (0)

536. e_KAI7837906.1
   103278 Pool => prot_KAI7837906.1  (0)

537. e_KAI7837914.1
   21219.3 Pool => prot_KAI7837914.1  (0)

538. e_KAI7837926.1
   53681.1 Pool => prot_KAI7837926.1  (0)

539. e_KAI7837927.1
   89867.6 Pool => prot_KAI7837927.1  (0)

540. e_KAI7837932.1
   40284.3 Pool => prot_KAI7837932.1  (0)

541. e_KAI7837934.1
   62647.9 Pool => prot_KAI7837934.1  (0)

542. e_KAI7837939.1
   83821.1 Pool => prot_KAI7837939.1  (0)

543. e_KAI7837950.1
   100701 Pool => prot_KAI7837950.1  (0)

544. e_KAI7837951.1
   97683.8 Pool => prot_KAI7837951.1  (0)

545. e_KAI7837952.1
   44911.7 Pool => prot_KAI7837952.1  (0)

546. e_KAI7837955.1
   52460.2 Pool => prot_KAI7837955.1  (0)

547. e_KAI7837959.1
   135019 Pool => prot_KAI7837959.1  (0)

548. e_KAI7837964.1
   54389.3 Pool => prot_KAI7837964.1  (0)

549. e_KAI7837968.1
   62216.4 Pool => prot_KAI7837968.1  (0)

550. e_KAI7837973.1
   38521.5 Pool => prot_KAI7837973.1  (0)

551. e_KAI7837976.1
   75543.2 Pool => prot_KAI7837976.1  (0)

552. 3.2.1.48-RXNNo3
   4.10416e-06 prot_KAI7837976.1 + pmet_3.2.1.48-RXN =>  (0)

553. e_KAI7837982.1
   31633.2 Pool => prot_KAI7837982.1  (0)

554. e_KAI7837984.1
   61294.7 Pool => prot_KAI7837984.1  (0)

555. e_KAI7837988.1
   116912 Pool => prot_KAI7837988.1  (0)

556. e_KAI7837992.1
   46978.6 Pool => prot_KAI7837992.1  (0)

557. e_KAI7837993.1
   57225.9 Pool => prot_KAI7837993.1  (0)

558. e_KAI7838001.1
   63777.2 Pool => prot_KAI7838001.1  (0)

559. PEPTIDYLPROLYL-ISOMERASE-RXNNo9
   2.24605e-05 prot_KAI7838001.1 + pmet_PEPTIDYLPROLYL-ISOMERASE-RXN =>  (0)

560. e_KAI7838009.1
   111087 Pool => prot_KAI7838009.1  (0)

561. ATPSYN-RXNNo8
   5.62045e-05 prot_KAI7838009.1 + pmet_ATPSYN-RXN =>  (0)

562. e_KAI7838012.1
   86382.3 Pool => prot_KAI7838012.1  (0)

563. F16ALDOLASE-RXNNo2
   6.84559e-06 prot_KAI7838012.1 + pmet_F16ALDOLASE-RXN =>  (0)

564. e_KAI7838013.1
   82860.3 Pool => prot_KAI7838013.1  (0)

565. F16ALDOLASE-RXNNo3
   6.20961e-06 prot_KAI7838013.1 + pmet_F16ALDOLASE-RXN =>  (0)

566. e_KAI7838025.1
   115766 Pool => prot_KAI7838025.1  (0)

567. TREHALOSEPHOSPHA-RXNNo1
   2.71761e-05 prot_KAI7838025.1 + pmet_TREHALOSEPHOSPHA-RXN =>  (0)

568. TREHALOSE6PSYN-RXNNo1
   5.38941e-05 prot_KAI7838025.1 + pmet_TREHALOSE6PSYN-RXN =>  (0)

569. e_KAI7838029.1
   102613 Pool => prot_KAI7838029.1  (0)

570. e_KAI7838041.1
   75709.1 Pool => prot_KAI7838041.1  (0)

571. e_KAI7838052.1
   53785.5 Pool => prot_KAI7838052.1  (0)

572. e_KAI7838053.1
   58205.4 Pool => prot_KAI7838053.1  (0)

573. e_KAI7838111.1
   60901.7 Pool => prot_KAI7838111.1  (0)

574. e_KAI7838112.1
   61593.5 Pool => prot_KAI7838112.1  (0)

575. e_KAI7838140.1
   100832 Pool => prot_KAI7838140.1  (0)

576. e_KAI7838142.1
   18011.3 Pool => prot_KAI7838142.1  (0)

577. e_KAI7838169.1
   24307.7 Pool => prot_KAI7838169.1  (0)

578. e_KAI7838183.1
   28196 Pool => prot_KAI7838183.1  (0)

579. TROPINE-DEHYDROGENASE-RXNNo1
   8.46301e-05 prot_KAI7838183.1 + pmet_TROPINE-DEHYDROGENASE-RXN =>  (0)

580. e_KAI7838186.1
   122970 Pool => prot_KAI7838186.1  (0)

581. e_KAI7838188.1
   211642 Pool => prot_KAI7838188.1  (0)

582. e_KAI7838192.1
   67363.6 Pool => prot_KAI7838192.1  (0)

583. dRXN_METHENYLTHFCYCLOHYDRO-RXN_MITOCHONDRIONNo3
   2.79334e-05 prot_KAI7838192.1 + pmet_dRXN_METHENYLTHFCYCLOHYDRO-RXN_MITOCHONDRION =>  (0)

584. dRXN_METHYLENETHFDEHYDROG-NADP-RXN_MITOCHONDRIONNo3
   2.87775e-05 prot_KAI7838192.1 + pmet_dRXN_METHYLENETHFDEHYDROG-NADP-RXN_MITOCHONDRION =>  (0)

585. e_KAI7838215.1
   33677.9 Pool => prot_KAI7838215.1  (0)

586. e_KAI7838226.1
   34130.4 Pool => prot_KAI7838226.1  (0)

587. e_KAI7838236.1
   45078.9 Pool => prot_KAI7838236.1  (0)

588. TREHALA-RXNNo1
   5.77175e-06 prot_KAI7838236.1 + pmet_TREHALA-RXN =>  (0)

589. e_KAI7838237.1
   32080.2 Pool => prot_KAI7838237.1  (0)

590. TREHALA-RXNNo2
   4.4756e-06 prot_KAI7838237.1 + pmet_TREHALA-RXN =>  (0)

591. e_KAI7838259.1
   15651.5 Pool => prot_KAI7838259.1  (0)

592. e_KAI7838260.1
   63004.8 Pool => prot_KAI7838260.1  (0)

593. e_KAI7838277.1
   56125.7 Pool => prot_KAI7838277.1  (0)

594. RXN-14209No4
   2.41508e-05 prot_KAI7838277.1 + pmet_RXN-14209 =>  (0)

595. ALDXANAU-RXNNo4
   2.66212e-05 prot_KAI7838277.1 + pmet_ALDXANAU-RXN =>  (0)

596. dRXN_RXN-8014_MITOCHONDRIONNo3
   2.35854e-05 prot_KAI7838277.1 + pmet_dRXN_RXN-8014_MITOCHONDRION =>  (0)

597. dRXN_RXN-8014_THYLAKOID_PLASTIDNo3
   2.35854e-05 prot_KAI7838277.1 + pmet_dRXN_RXN-8014_THYLAKOID_PLASTID =>  (0)

598. dRXN_R07441_MITOCHONDRIONNo3
   2.30795e-05 prot_KAI7838277.1 + pmet_dRXN_R07441_MITOCHONDRION =>  (0)

599. dRXN_R07441_THYLAKOID_PLASTIDNo3
   2.30795e-05 prot_KAI7838277.1 + pmet_dRXN_R07441_THYLAKOID_PLASTID =>  (0)

600. e_KAI7838288.1
   55035.8 Pool => prot_KAI7838288.1  (0)

601. e_KAI7838295.1
   41464.3 Pool => prot_KAI7838295.1  (0)

602. SULFOCYS-RXNNo4
   1.92463e-05 prot_KAI7838295.1 + pmet_SULFOCYS-RXN =>  (0)

603. L-3-CYANOALANINE-SYNTHASE-RXNNo2
   2.0427e-05 prot_KAI7838295.1 + pmet_L-3-CYANOALANINE-SYNTHASE-RXN =>  (0)

604. cysteine synthase (Thiosulfate)
   1.98278e-05 prot_KAI7838295.1 + pmet_R04859 =>  (0)

605. e_KAI7838296.1
   106415 Pool => prot_KAI7838296.1  (0)

606. e_KAI7838327.1
   44040.7 Pool => prot_KAI7838327.1  (0)

607. e_KAI7838367.1
   56219.1 Pool => prot_KAI7838367.1  (0)

608. e_KAI7838390.1
   47048.1 Pool => prot_KAI7838390.1  (0)

609. e_KAI7838404.1
   45165.3 Pool => prot_KAI7838404.1  (0)

610. e_KAI7838407.1
   25001.8 Pool => prot_KAI7838407.1  (0)

611. e_KAI7838412.1
   29424.7 Pool => prot_KAI7838412.1  (0)

612. e_KAI7838452.1
   25589 Pool => prot_KAI7838452.1  (0)

613. e_KAI7838456.1
   71844.7 Pool => prot_KAI7838456.1  (0)

614. e_KAI7838464.1
   214624 Pool => prot_KAI7838464.1  (0)

615. e_KAI7838470.1
   55025 Pool => prot_KAI7838470.1  (0)

616. e_KAI7838483.1
   21048.9 Pool => prot_KAI7838483.1  (0)

617. e_KAI7838491.1
   48669.8 Pool => prot_KAI7838491.1  (0)

618. e_KAI7838506.1
   33105.7 Pool => prot_KAI7838506.1  (0)

619. e_KAI7838515.1
   87309.9 Pool => prot_KAI7838515.1  (0)

620. e_KAI7838520.1
   106067 Pool => prot_KAI7838520.1  (0)

621. e_KAI7838523.1
   136079 Pool => prot_KAI7838523.1  (0)

622. e_KAI7838527.1
   49929.8 Pool => prot_KAI7838527.1  (0)

623. e_KAI7838529.1
   37682.9 Pool => prot_KAI7838529.1  (0)

624. e_KAI7838534.1
   52278.3 Pool => prot_KAI7838534.1  (0)

625. e_KAI7838536.1
   55215.7 Pool => prot_KAI7838536.1  (0)

626. e_KAI7838539.1
   54606.2 Pool => prot_KAI7838539.1  (0)

627. e_KAI7838542.1
   17560 Pool => prot_KAI7838542.1  (0)

628. e_KAI7838547.1
   34288.8 Pool => prot_KAI7838547.1  (0)

629. e_KAI7838571.1
   64970 Pool => prot_KAI7838571.1  (0)

630. RXN-11667No2
   2.61743e-05 prot_KAI7838571.1 + pmet_RXN-11667 =>  (0)

631. e_KAI7838580.1
   68609.1 Pool => prot_KAI7838580.1  (0)

632. e_KAI7838585.1
   123458 Pool => prot_KAI7838585.1  (0)

633. e_KAI7838586.1
   70007 Pool => prot_KAI7838586.1  (0)

634. e_KAI7838599.1
   34232.6 Pool => prot_KAI7838599.1  (0)

635. e_KAI7838609.1
   59071.8 Pool => prot_KAI7838609.1  (0)

636. e_KAI7838618.1
   190387 Pool => prot_KAI7838618.1  (0)

637. e_KAI7838625.1
   101820 Pool => prot_KAI7838625.1  (0)

638. e_KAI7838627.1
   41489.6 Pool => prot_KAI7838627.1  (0)

639. e_KAI7838657.1
   40726.1 Pool => prot_KAI7838657.1  (0)

640. e_KAI7838679.1
   33808.6 Pool => prot_KAI7838679.1  (0)

641. ACETATEKIN-RXNNo1
   2.40685e-05 prot_KAI7838679.1 + pmet_ACETATEKIN-RXN =>  (0)

642. e_KAI7838688.1
   110609 Pool => prot_KAI7838688.1  (0)

643. e_KAI7838690.1
   51809.2 Pool => prot_KAI7838690.1  (0)

644. e_KAI7838691.1
   49151.2 Pool => prot_KAI7838691.1  (0)

645. e_KAI7838692.1
   48209.1 Pool => prot_KAI7838692.1  (0)

646. e_KAI7838722.1
   31969.5 Pool => prot_KAI7838722.1  (0)

647. PYRIDOXINE-4-DEHYDROGENASE-RXNNo1
   2.31448e-05 prot_KAI7838722.1 + pmet_PYRIDOXINE-4-DEHYDROGENASE-RXN =>  (0)

648. dRXN_PYRIDOXINE-4-DEHYDROGENASE-RXN_LYSOSOME_VACUOLENo1
   2.31448e-05 prot_KAI7838722.1 + pmet_dRXN_PYRIDOXINE-4-DEHYDROGENASE-RXN_LYSOSOME_VACUOLE =>  (0)

649. e_KAI7838730.1
   24455.2 Pool => prot_KAI7838730.1  (0)

650. NADH-DEHYDROG-A-RXNNo2
   1.80208e-05 prot_KAI7838730.1 + pmet_NADH-DEHYDROG-A-RXN =>  (0)

651. e_KAI7838749.1
   100147 Pool => prot_KAI7838749.1  (0)

652. e_KAI7838752.1
   27037.9 Pool => prot_KAI7838752.1  (0)

653. e_KAI7838757.1
   56581.3 Pool => prot_KAI7838757.1  (0)

654. e_KAI7838779.1
   39566.2 Pool => prot_KAI7838779.1  (0)

655. e_KAI7838787.1
   90905.5 Pool => prot_KAI7838787.1  (0)

656. e_KAI7838795.1
   204161 Pool => prot_KAI7838795.1  (0)

657. RXN-11667No3
   4.68762e-06 prot_KAI7838795.1 + pmet_RXN-11667 =>  (0)

658. RXN-14271No2
   5.92133e-06 prot_KAI7838795.1 + pmet_RXN-14271 =>  (0)

659. RXN-12570No2
   6.28458e-06 prot_KAI7838795.1 + pmet_RXN-12570 =>  (0)

660. e_KAI7838805.1
   63823.1 Pool => prot_KAI7838805.1  (0)

661. N-ACETYLTRANSFER-RXNNo2
   0.000101514 prot_KAI7838805.1 + pmet_N-ACETYLTRANSFER-RXN =>  (0)

662. e_KAI7838814.1
   29649.1 Pool => prot_KAI7838814.1  (0)

663. e_KAI7838815.1
   57210.7 Pool => prot_KAI7838815.1  (0)

664. e_KAI7838816.1
   55903.3 Pool => prot_KAI7838816.1  (0)

665. e_KAI7838822.1
   90278.8 Pool => prot_KAI7838822.1  (0)

666. e_KAI7838825.1
   67553.6 Pool => prot_KAI7838825.1  (0)

667. e_KAI7838852.1
   59872.8 Pool => prot_KAI7838852.1  (0)

668. GLU6PDEHYDROG-RXNNo1
   1.28016e-06 prot_KAI7838852.1 + pmet_GLU6PDEHYDROG-RXN =>  (0)

669. dRXN_GLU6PDEHYDROG-RXN_ENDOPLASMIC_RETICULUMNo1
   1.28016e-06 prot_KAI7838852.1 + pmet_dRXN_GLU6PDEHYDROG-RXN_ENDOPLASMIC_RETICULUM =>  (0)

670. e_KAI7838862.1
   44381.8 Pool => prot_KAI7838862.1  (0)

671. e_KAI7838863.1
   47997.1 Pool => prot_KAI7838863.1  (0)

672. e_KAI7838875.1
   32569.7 Pool => prot_KAI7838875.1  (0)

673. RXN0-5224No2
   1.00444e-05 prot_KAI7838875.1 + pmet_RXN0-5224 =>  (0)

674. CARBODEHYDRAT-RXNNo2
   1.00444e-05 prot_KAI7838875.1 + pmet_CARBODEHYDRAT-RXN =>  (0)